miR-409-3p (seed AAUGUUG)
Macaca mulatta, TargetScanHuman 8.0

Members: mml-miR-409-3p GAAUGUUGCUCGGUGAACCCCU

Method: default predictions from seed matches in 3' UTRs; a lower score predicts stronger repression; sites lie in this species' sequence aligned to the human 3' UTR, and genes are matched by the human symbol

Cumulative weighted context++ score -0.4 or lower (3):
POMP, C11orf74, CDK8

Score from -0.4 to -0.2 (15):
NKX2-4, MSH6, RAB10, RAB39A, RAB15, TMEM65, EWSR1, LLPH, C5orf27, NXPH1, MRPL35, REPS1, CITED2, C5orf28, AP005482.1

Score weaker than -0.2, or not scored (281):
SCN11A, RPRD2, FXR1, EZR, TERF2, RPL31, ABR, STYX, COL4A4, C1QTNF1, SASH1, NMNAT3, PARP6, GHR, PHC3, WRNIP1, GPSM2, SPIN1, GMEB1, RP11-676J12.7, PDK1, MMADHC, ZFHX4, SLC8A1, TGFBR3,
PSMB5, FAM216A, ANKFY1, GPR85, CXCL3, PARD6B, ZC3H13, CD96, CRBN, UBQLN2, TNNI1, CLINT1, NECAB1, MAPT, MARCHF6, B3GAT2, LNX2, ANKRD13C, NR2F2, KPNA4, SLC25A16, FAM168A, BTD, GJC1, GRHL3,
EIF4E, PRMT6, HEXIM1, L3MBTL3, SH3BGRL3, RCN2, CREBBP, PDHX, PCDH17, ELF2, RESF1, ISY1-RAB43, CLYBL, NDN, MINDY2, ZER1, PLD5, TXLNB, KCNH1, TNIK, NEXMIF, ZNF292, MAP1A, NAT10, UBE2D2,
TMED7, RABEP1, TTPA, PIP5K1A, CRTAP, CWF19L1, SEC62, VANGL2, FGB, LHX2, DONSON, ZZZ3, GADL1, PLXDC2, HNRNPK, PCSK7, NDFIP1, ZNF70, AQP4, ABI2, CLK4, H3F3B, GAB1, RPS6KA3, GTPBP8,
FAM135A, BACH2, KANSL1, CNTN4, DCUN1D1, MME, GPBP1, FGF9, GNAL, CAND1, ZFAND5, CLNK, SS18, DESI2, MPP7, AIFM1, THOC2, RAPGEF4, NSA2, NFE2L3, CHSY1, SPRED1, IPO7, AFF3, CTNNA2,
HEY2, PAM, TRIM33, MTMR7, TM9SF3, ZEB1, RORB, DPP6, PDIK1L, ZC3H12C, MSRB3, CEP41, LRP6, LDAF1, MFF, ARID3A, SCN1A, DPF2, CRACD, TRMU, SLC38A1, CXCL1, C11orf88, PDHB, CAPN5,
KLF12, ITGB6, TNRC6A, NLGN1, HS3ST3A1, CPT1A, CEP72, ATXN3, VGLL2, LGSN, MYPN, KIAA0087, TBL1XR1, PLPP3, SAMD8, GATA2, NR4A2, EXOC5, S1PR1, ZNF423, FNDC3B, PALM2AKAP2, ALX1, NUFIP2, TANC2,
ZC3HAV1, CPNE4, HNRNPU, FHL5, MATR3, PTGR3, FAF2, ST6GALNAC5, XRN1, UQCC1, DENND2C, PLA2G12A, FAM193B, SLAIN2, HNRNPR, GABBR2, YTHDF3, PTPRG, SLC2A12, UBE2N, EXOSC7, TRIM71, DRC9, MYLK, PLXNC1,
EIF3M, ALG6, ELAC2, SUMF1, GMFB, CFL2, EGR3, CALM1, LNX1, ZNF207, RSPO3, RBM12, LRRN4CL, NDUFB9, C1orf27, SALL3, FAM120A, SLC22A7, MAP7, KCMF1, CRISPLD1, SCN3B, IRF2BP2, FAM229B, MDM4,
VMP1, ABCA12, PANK3, RHOH, HOOK3, EXT1, PPM1D, MED12L, SRRD, ACVR2B, MTF2, DLL4, UBE2W, NUDT21, AP5M1, UTP11L, PPP2CA, DCLRE1B, AZIN1, ZNF366, ETV1, TIGD6, DSE, NR3C2, NRP2,
ZBTB8A, GPR61, TMEM242, HORMAD1, ZBTB20, SLC6A6, KCTD16, MSL2, ADAMTS5, GRWD1, ZMIZ1, ZNRF3, POU4F1, MEGF9, NFIX, RYBP, CTSO, IQCJ-SCHIP1, GADD45GIP1, ANGPTL3, CMC1, BTBD7, PYGO1, TUSC1, BTAF1,
SCHIP1, LARP1, CCND2, EYA4, TWIST1, MYCBP
